# Penicillin and cephalosporin biosynthesis - Levilactobacillus brevis ATCC 367
KEGG pathway lbr00311
Organism: Levilactobacillus brevis ATCC 367 (Prokaryotes > Bacteria > Bacilli > Levilactobacillus)
Derived from the reference map by orthology, which does not show that the pathway is active here.
Class: Metabolism > Biosynthesis of other secondary metabolites

Penicillins (Penams) and cephalosporins (cephems) are beta-lactam antibiotics containing 6-aminopenicillanate (6-APA) and 7-aminocephalosporanate (7-ACA) nuclei, respectively. 6-APA and 7-ACA are key intermediates for a variety of semisynthetic penicillin and cephalosporin derivatives. Penicillins are produced only by fungi, while cephalosporins (including cephamycins) are produced by fungi and bacteria. Both antibiotics are synthesized from L-2-aminoadipate, L-cysteine and L-valine through a common pathway. It starts with the condensation of these three amino acids by the non-ribosomal peptide synthetase to form the tripeptide delta-(L-2-aminoadipyl)-L-cysteinyl-D-valine (ACV). The linear ACV tripeptide is then converted to bicyclic isopenicillin N by isopenicillin N synthase, in which the beta-lactam ring is formed. Isopenicillin N is the branch point of penicillin and cephalosporin pathways.

Reactions:
- Penicillin => 6-Aminopenicillanate. Penicillin + H2O <=> Carboxylate + 6-Aminopenicillanate (R02170, EC 3.5.1.11). Catalysed by penicillin V amidase: LVIS_1962, LVIS_2132.
- Penicillin => Penicilloic acid. Penicillin + H2O <=> Penicilloic acid (R06363, EC 3.5.2.6). Catalysed by beta-lactamase class A: LVIS_2002.
